Folate biosynthesis - Plasmodium adleri
KEGG pathway plag00790
Organism: Plasmodium adleri (Eukaryotes > Protists > Alveolates > Apicomplexans)
Projected from a reference pathway through KEGG orthologs, so not all of it need apply to this organism.
Class: Metabolism > Metabolism of cofactors and vitamins

Tetrahydrofolate biosynthesis, mediated by PTPS, GTP => THF (module M00841, complete in this genome):
(1) GTP => Formamidopyrimidine nucleoside triphosphate. GTP + H2O <=> Formamidopyrimidine nucleoside triphosphate (R00428, EC 3.5.4.16). Catalysed by GTP cyclohydrolase IA: PADL01_1224600 (39742955).
(2) Formamidopyrimidine nucleoside triphosphate => 2,5-Diaminopyrimidine nucleoside triphosphate. Formamidopyrimidine nucleoside triphosphate + H2O <=> 2,5-Diaminopyrimidine nucleoside triphosphate + Formate (R05046, EC 3.5.4.16). Catalysed by GTP cyclohydrolase IA: PADL01_1224600.
(3) 2,5-Diaminopyrimidine nucleoside triphosphate <=> 2,5-Diamino-6-(5'-triphosphoryl-3',4'-trihydroxy-2'-oxopentyl)-amino-4-oxopyrimidine (R05048, EC 3.5.4.16). Catalysed by GTP cyclohydrolase IA: PADL01_1224600.
(4) 2,5-Diamino-6-(5'-triphosphoryl-3',4'-trihydroxy-2'-oxopentyl)-amino-4-oxopyrimidine => 7,8-Dihydroneopterin 3'-triphosphate. 7,8-Dihydroneopterin 3'-triphosphate + H2O <=> 2,5-Diamino-6-(5'-triphosphoryl-3',4'-trihydroxy-2'-oxopentyl)-amino-4-oxopyrimidine (R04639, EC 3.5.4.16). Catalysed by GTP cyclohydrolase IA: PADL01_1224600.
(5) 7,8-Dihydroneopterin 3'-triphosphate => 6-(Hydroxymethyl)-7,8-dihydropterin. 7,8-Dihydroneopterin 3'-triphosphate <=> 6-(Hydroxymethyl)-7,8-dihydropterin + Glycolaldehyde triphosphate (R11719, EC 4.1.2.60). Catalysed by dihydroneopterin triphosphate aldolase (PTPS-III) / 6-pyruvoyltetrahydropterin synthase: PADL01_0626200 (39740896).
(6) 6-(Hydroxymethyl)-7,8-dihydropterin => 6-Hydroxymethyl-7,8-dihydropterin diphosphate. ATP + 6-(Hydroxymethyl)-7,8-dihydropterin <=> AMP + 6-Hydroxymethyl-7,8-dihydropterin diphosphate (R03503, EC 2.7.6.3). Catalysed by 2-amino-4-hydroxy-6-hydroxymethyldihydropteridine diphosphokinase / dihydropteroate synthase: PADL01_0809900 (39741321).
(7) 6-Hydroxymethyl-7,8-dihydropterin diphosphate => Dihydropteroate. 6-Hydroxymethyl-7,8-dihydropterin diphosphate + 4-Aminobenzoate <=> Diphosphate + Dihydropteroate (R03067, EC 2.5.1.15). Catalysed by 2-amino-4-hydroxy-6-hydroxymethyldihydropteridine diphosphokinase / dihydropteroate synthase: PADL01_0809900.
* Alternative to steps 6-7: 6-(Hydroxymethyl)-7,8-dihydropterin => Dihydropteroate. 6-(Hydroxymethyl)-7,8-dihydropterin + 4-Aminobenzoate <=> Dihydropteroate + H2O (R03066, EC 2.5.1.15). Catalysed by 2-amino-4-hydroxy-6-hydroxymethyldihydropteridine diphosphokinase / dihydropteroate synthase: PADL01_0809900.
(8) Dihydropteroate => Dihydrofolate. ATP + Dihydropteroate + L-Glutamate <=> ADP + Orthophosphate + Dihydrofolate (R02237, EC 6.3.2.12, 6.3.2.17). Catalysed by dihydrofolate synthase / folylpolyglutamate synthase: PADL01_1323700 (39743484).
(9) Dihydrofolate <=> Tetrahydrofolate. Tetrahydrofolate + NAD+ <=> Dihydrofolate + NADH + H+ (R00936, EC 1.5.1.3). Catalysed by dihydrofolate reductase / thymidylate synthase: PADL01_0416400 (39740250). Alternatively: Tetrahydrofolate + NADP+ <=> Dihydrofolate + NADPH + H+ (R00939, EC 1.5.1.3). Catalysed by dihydrofolate reductase / thymidylate synthase: PADL01_0416400.

Further reactions:
* 7,8-Dihydroneopterin 3'-triphosphate => 7,8-Dihydroneopterin. 7,8-Dihydroneopterin 3'-triphosphate + 3 H2O <=> 7,8-Dihydroneopterin + 3 Orthophosphate (R04620, EC 3.1.3.1). Catalysed by alkaline phosphatase D: PADL01_0911500 (39741645).
* 7,8-Dihydroneopterin 3'-triphosphate => 6-Pyruvoyltetrahydropterin. 7,8-Dihydroneopterin 3'-triphosphate <=> 6-Pyruvoyltetrahydropterin + Triphosphate (R04286, EC 4.2.3.12). Catalysed by dihydroneopterin triphosphate aldolase (PTPS-III) / 6-pyruvoyltetrahydropterin synthase: PADL01_0626200.
* Dihydrofolate <=> Folate. Dihydrofolate + NAD+ <=> Folate + NADH + H+ (R02235, EC 1.5.1.3). Catalysed by dihydrofolate reductase / thymidylate synthase: PADL01_0416400.
* Folate => Tetrahydrofolate. Tetrahydrofolate + 2 NAD+ <=> Folate + 2 NADH + 2 H+ (R00937, EC 1.5.1.3). Catalysed by dihydrofolate reductase / thymidylate synthase: PADL01_0416400.
* Tetrahydrofolate <=> THF-L-glutamate. ATP + Tetrahydrofolate + L-Glutamate <=> ADP + Orthophosphate + THF-L-glutamate (R00942, EC 6.3.2.17). Catalysed by dihydrofolate synthase / folylpolyglutamate synthase: PADL01_1323700.
* Folate => Tetrahydrofolate. Tetrahydrofolate + 2 NADP+ <=> Folate + 2 NADPH + 2 H+ (R00940, EC 1.5.1.3). Catalysed by dihydrofolate reductase / thymidylate synthase: PADL01_0416400.
* Dihydrofolate <=> Folate. Dihydrofolate + NADP+ <=> Folate + NADPH + H+ (R02236, EC 1.5.1.3). Catalysed by dihydrofolate reductase / thymidylate synthase: PADL01_0416400.
* 4a-Hydroxytetrahydrobiopterin => Dihydrobiopterin. 4a-Hydroxytetrahydrobiopterin <=> Dihydrobiopterin + H2O (R04734, EC 4.2.1.96). Catalysed by 4a-hydroxytetrahydrobiopterin dehydratase: PADL01_1106500 (39742311).
* Chorismate => 4-Amino-4-deoxychorismate. Chorismate + L-Glutamine <=> 4-Amino-4-deoxychorismate + L-Glutamate (R01716, EC 2.6.1.85). Catalysed by para-aminobenzoate synthetase: PADL01_0921400 (39741744).
* THF-polyglutamate <=> THF-polyglutamate. ATP + THF-polyglutamate(n) + L-Glutamate <=> ADP + Orthophosphate + THF-polyglutamate(n+1) (R04241, EC 6.3.2.17). Catalysed by dihydrofolate synthase / folylpolyglutamate synthase: PADL01_1323700.

Modules complete in this genome:
* Tetrahydrofolate biosynthesis, mediated by PTPS, GTP => THF (M00841)
